Gorai.008G157500 targets
Gossypium raimondii, PlantRegMap

Method: promoter scan with the factor's binding motif, no further support

Genes with the motif in their promoter (426):
Gorai.001G000400, Gorai.001G003700, Gorai.001G005100, Gorai.001G009800, Gorai.001G022700, Gorai.001G026900, Gorai.001G033000, Gorai.001G058700, Gorai.001G065200, Gorai.001G072500, Gorai.001G089800, Gorai.001G122700, Gorai.001G136500, Gorai.001G139200, Gorai.001G139900, Gorai.001G142500, Gorai.001G147900, Gorai.001G156600, Gorai.001G163300, Gorai.001G164200, Gorai.001G168700, Gorai.001G172800, Gorai.001G178900, Gorai.001G184000, Gorai.001G190300,
Gorai.001G197600, Gorai.001G212500, Gorai.001G214900, Gorai.001G216500, Gorai.001G223500, Gorai.001G223700, Gorai.001G226600, Gorai.001G232900, Gorai.001G247200, Gorai.001G270500, Gorai.001G272000, Gorai.001G276600, Gorai.001G276800, Gorai.002G029900, Gorai.002G084800, Gorai.002G093500, Gorai.002G093600, Gorai.002G107000, Gorai.002G110300, Gorai.002G113500, Gorai.002G114500, Gorai.002G115800, Gorai.002G123100, Gorai.002G127800, Gorai.002G129900,
Gorai.002G135900, Gorai.002G137800, Gorai.002G150200, Gorai.002G157500, Gorai.002G163300, Gorai.002G175600, Gorai.002G186600, Gorai.002G208700, Gorai.002G216000, Gorai.002G225900, Gorai.002G227800, Gorai.002G230400, Gorai.002G233200, Gorai.002G240000, Gorai.002G240100, Gorai.002G242100, Gorai.002G264000, Gorai.002G265500, Gorai.003G008900, Gorai.003G009300, Gorai.003G014500, Gorai.003G015600, Gorai.003G027800, Gorai.003G035000, Gorai.003G051700,
Gorai.003G066100, Gorai.003G078800, Gorai.003G087100, Gorai.003G103000, Gorai.003G104300, Gorai.003G139800, Gorai.003G141700, Gorai.003G144400, Gorai.004G000900, Gorai.004G002100, Gorai.004G006000, Gorai.004G014900, Gorai.004G022200, Gorai.004G023000, Gorai.004G027900, Gorai.004G029900, Gorai.004G038500, Gorai.004G057300, Gorai.004G081200, Gorai.004G082400, Gorai.004G082500, Gorai.004G086500, Gorai.004G102300, Gorai.004G114800, Gorai.004G116500,
Gorai.004G135500, Gorai.004G136100, Gorai.004G167500, Gorai.004G189000, Gorai.004G201000, Gorai.004G217700, Gorai.004G218100, Gorai.004G219100, Gorai.004G220400, Gorai.004G239300, Gorai.004G239400, Gorai.004G241300, Gorai.004G244200, Gorai.004G256300, Gorai.004G261500, Gorai.004G263700, Gorai.004G272200, Gorai.004G274100, Gorai.005G006500, Gorai.005G018900, Gorai.005G023700, Gorai.005G061900, Gorai.005G073500, Gorai.005G095200, Gorai.005G111900,
Gorai.005G113300, Gorai.005G131900, Gorai.005G151400, Gorai.005G169300, Gorai.005G170500, Gorai.005G178300, Gorai.005G197300, Gorai.005G201900, Gorai.005G217100, Gorai.005G223300, Gorai.005G232700, Gorai.005G243600, Gorai.005G246100, Gorai.005G263700, Gorai.006G025900, Gorai.006G055100, Gorai.006G055400, Gorai.006G056700, Gorai.006G068700, Gorai.006G085100, Gorai.006G104000, Gorai.006G117100, Gorai.006G124700, Gorai.006G126600, Gorai.006G157900,
Gorai.006G162700, Gorai.006G178000, Gorai.006G187400, Gorai.006G196100, Gorai.006G200400, Gorai.006G203700, Gorai.006G208400, Gorai.006G211700, Gorai.006G214300, Gorai.006G237000, Gorai.006G247700, Gorai.006G264200, Gorai.006G275100, Gorai.007G005900, Gorai.007G017700, Gorai.007G020500, Gorai.007G026600, Gorai.007G052200, Gorai.007G053500, Gorai.007G059800, Gorai.007G063100, Gorai.007G067700, Gorai.007G072100, Gorai.007G089900, Gorai.007G092900,
Gorai.007G095400, Gorai.007G106600, Gorai.007G121300, Gorai.007G132300, Gorai.007G159300, Gorai.007G165500, Gorai.007G201600, Gorai.007G217800, Gorai.007G226200, Gorai.007G251400, Gorai.007G254500, Gorai.007G254700, Gorai.007G254800, Gorai.007G254900, Gorai.007G260100, Gorai.007G278100, Gorai.007G296400, Gorai.007G303700, Gorai.007G309100, Gorai.007G318600, Gorai.007G351200, Gorai.007G356100, Gorai.007G358200, Gorai.007G366100, Gorai.007G372300,
Gorai.007G374800, Gorai.008G004700, Gorai.008G007700, Gorai.008G011400, Gorai.008G014200, Gorai.008G015800, Gorai.008G028900, Gorai.008G029000, Gorai.008G029700, Gorai.008G030300, Gorai.008G042700, Gorai.008G064300, Gorai.008G069200, Gorai.008G099400, Gorai.008G115800, Gorai.008G143900, Gorai.008G147800, Gorai.008G150700, Gorai.008G152000, Gorai.008G156900, Gorai.008G162600, Gorai.008G167500, Gorai.008G171400, Gorai.008G171600, Gorai.008G184800,
Gorai.008G205200, Gorai.008G206600, Gorai.008G209000, Gorai.008G209500, Gorai.008G210200, Gorai.008G210500, Gorai.008G212500, Gorai.008G212800, Gorai.008G221900, Gorai.008G223700, Gorai.008G242700, Gorai.008G256800, Gorai.008G257600, Gorai.008G260600, Gorai.008G261500, Gorai.008G263000, Gorai.008G263500, Gorai.008G268300, Gorai.008G279900, Gorai.008G280800, Gorai.008G282100, Gorai.009G015400, Gorai.009G025100, Gorai.009G039300, Gorai.009G039500,
Gorai.009G046200, Gorai.009G046500, Gorai.009G048300, Gorai.009G048600, Gorai.009G051900, Gorai.009G065100, Gorai.009G068000, Gorai.009G071100, Gorai.009G074800, Gorai.009G084700, Gorai.009G090400, Gorai.009G110100, Gorai.009G154500, Gorai.009G169300, Gorai.009G170100, Gorai.009G180900, Gorai.009G186500, Gorai.009G187700, Gorai.009G190700, Gorai.009G194600, Gorai.009G197100, Gorai.009G197300, Gorai.009G199400, Gorai.009G204000, Gorai.009G205900,
Gorai.009G207900, Gorai.009G208400, Gorai.009G214700, Gorai.009G218000, Gorai.009G232300, Gorai.009G242900, Gorai.009G244600, Gorai.009G258900, Gorai.009G265700, Gorai.009G273700, Gorai.009G281900, Gorai.009G282900, Gorai.009G283900, Gorai.009G293500, Gorai.009G309400, Gorai.009G310900, Gorai.009G321600, Gorai.009G332100, Gorai.009G332300, Gorai.009G374300, Gorai.009G389500, Gorai.009G391800, Gorai.009G397900, Gorai.009G405400, Gorai.009G415500,
Gorai.009G416200, Gorai.009G417800, Gorai.009G421900, Gorai.009G425500, Gorai.009G440400, Gorai.010G004300, Gorai.010G026600, Gorai.010G027200, Gorai.010G030000, Gorai.010G033900, Gorai.010G054400, Gorai.010G055900, Gorai.010G060200, Gorai.010G071100, Gorai.010G071900, Gorai.010G090400, Gorai.010G095300, Gorai.010G100900, Gorai.010G105600, Gorai.010G106800, Gorai.010G113000, Gorai.010G115600, Gorai.010G127800, Gorai.010G134500, Gorai.010G138000,
Gorai.010G155300, Gorai.010G157100, Gorai.010G157400, Gorai.010G166400, Gorai.010G169500, Gorai.010G178800, Gorai.010G183000, Gorai.010G183500, Gorai.010G186900, Gorai.010G203300, Gorai.010G219600, Gorai.010G225600, Gorai.010G226600, Gorai.010G236100, Gorai.010G250700, Gorai.010G255900, Gorai.010G256400, Gorai.011G000200, Gorai.011G009100, Gorai.011G022800, Gorai.011G028700, Gorai.011G038000, Gorai.011G045200, Gorai.011G046300, Gorai.011G051000,
Gorai.011G064600, Gorai.011G077400, Gorai.011G087900, Gorai.011G094100, Gorai.011G111900, Gorai.011G114300, Gorai.011G119900, Gorai.011G143200, Gorai.011G156700, Gorai.011G196200, Gorai.011G201400, Gorai.011G215200, Gorai.011G216900, Gorai.011G221600, Gorai.011G225100, Gorai.011G228500, Gorai.011G231900, Gorai.011G234000, Gorai.011G244600, Gorai.011G256600, Gorai.011G259000, Gorai.011G263300, Gorai.011G266600, Gorai.011G290700, Gorai.012G009000,
Gorai.012G025000, Gorai.012G028900, Gorai.012G050100, Gorai.012G055300, Gorai.012G067100, Gorai.012G070000, Gorai.012G077900, Gorai.012G090900, Gorai.012G098200, Gorai.012G108600, Gorai.012G121500, Gorai.012G124500, Gorai.012G134500, Gorai.012G137500, Gorai.012G161400, Gorai.012G176100, Gorai.012G181500, Gorai.013G002000, Gorai.013G002500, Gorai.013G012600, Gorai.013G019000, Gorai.013G020100, Gorai.013G021100, Gorai.013G048000, Gorai.013G052400,
Gorai.013G069900, Gorai.013G071300, Gorai.013G080100, Gorai.013G093700, Gorai.013G096200, Gorai.013G098100, Gorai.013G101100, Gorai.013G101300, Gorai.013G106000, Gorai.013G116100, Gorai.013G129400, Gorai.013G131800, Gorai.013G158400, Gorai.013G180900, Gorai.013G184500, Gorai.013G189600, Gorai.013G199200, Gorai.013G200400, Gorai.013G213000, Gorai.013G213500, Gorai.013G214600, Gorai.013G234900, Gorai.013G255600, Gorai.013G255700, Gorai.013G264100,
Gorai.013G270400
